A KEGG organism pathway
Organism: Paramormyrops kingsleyae (Eukaryotes > Animals > Fishes > other Teleostei)
Genes are placed on KEGG's reference pathway by orthology. The organism may not use every step.

Reaction sequence 1:
1. Acyl-CoA + Acetyl-CoA => 3-Oxoacyl-CoA. Acyl-CoA + Acetyl-CoA <=> CoA + 3-Oxoacyl-CoA (R00391, EC 2.3.1.16). Catalysed by acetyl-CoA acyltransferase 2: acaa2 (111854352); acetyl-CoA acyltransferase: hadhb (111851523).
2. 3-Oxoacyl-CoA <=> (3S)-3-Hydroxyacyl-CoA. (3S)-3-Hydroxyacyl-CoA + NAD+ <=> 3-Oxoacyl-CoA + NADH + H+ (R01778, EC 1.1.1.211, 1.1.1.35). Catalysed by 3-hydroxyacyl-CoA dehydrogenase: hadh (111837334); enoyl-CoA hydratase / long-chain 3-hydroxyacyl-CoA dehydrogenase: hadhaa (111851531), 111857967.
3. (3S)-3-Hydroxyacyl-CoA <=> trans-2,3-Dehydroacyl-CoA. (3S)-3-Hydroxyacyl-CoA <=> trans-2,3-Dehydroacyl-CoA + H2O (R02685, EC 4.2.1.17). Catalysed by enoyl-CoA hydratase: echs1 (111850363); enoyl-CoA hydratase / long-chain 3-hydroxyacyl-CoA dehydrogenase: hadhaa, 111857967.
4. trans-2,3-Dehydroacyl-CoA => Acyl-CoA. Acyl-CoA + NADP+ <=> trans-2,3-Dehydroacyl-CoA + NADPH + H+ (R07162, EC 1.3.1.38). Catalysed by mitochondrial enoyl-[acyl-carrier protein] reductase / trans-2-enoyl-CoA reductase: 111836167, mecr (111848856).
5. From the substrate of step 1: Butanoyl-CoA + Acetyl-CoA => 3-Oxohexanoyl-CoA. Acetyl-CoA + Butanoyl-CoA <=> CoA + 3-Oxohexanoyl-CoA (R01177, EC 2.3.1.16). Catalysed by acetyl-CoA acyltransferase 2: acaa2; acetyl-CoA acyltransferase: hadhb.
6. 3-Oxohexanoyl-CoA <=> (S)-Hydroxyhexanoyl-CoA. (S)-Hydroxyhexanoyl-CoA + NAD+ <=> 3-Oxohexanoyl-CoA + NADH + H+ (R04748, EC 1.1.1.211, 1.1.1.35). Catalysed by 3-hydroxyacyl-CoA dehydrogenase: hadh; enoyl-CoA hydratase / long-chain 3-hydroxyacyl-CoA dehydrogenase: hadhaa, 111857967.
7. (S)-Hydroxyhexanoyl-CoA <=> trans-Hex-2-enoyl-CoA. (S)-Hydroxyhexanoyl-CoA <=> trans-Hex-2-enoyl-CoA + H2O (R04749, EC 4.2.1.17). Catalysed by enoyl-CoA hydratase: echs1; enoyl-CoA hydratase / long-chain 3-hydroxyacyl-CoA dehydrogenase: hadhaa, 111857967.
8. trans-Hex-2-enoyl-CoA => Hexanoyl-CoA. trans-Hex-2-enoyl-CoA + NADPH + H+ <=> Hexanoyl-CoA + NADP+ (R06985, EC 1.3.1.38). Catalysed by mitochondrial enoyl-[acyl-carrier protein] reductase / trans-2-enoyl-CoA reductase: 111836167, mecr.
9. Hexanoyl-CoA + Acetyl-CoA => 3-Oxooctanoyl-CoA. Hexanoyl-CoA + Acetyl-CoA <=> CoA + 3-Oxooctanoyl-CoA (R04747, EC 2.3.1.16). Catalysed by acetyl-CoA acyltransferase 2: acaa2; acetyl-CoA acyltransferase: hadhb.
10. 3-Oxooctanoyl-CoA <=> (S)-3-Hydroxyoctanoyl-CoA. (S)-3-Hydroxyoctanoyl-CoA + NAD+ <=> 3-Oxooctanoyl-CoA + NADH + H+ (R04745, EC 1.1.1.211, 1.1.1.35). Catalysed by 3-hydroxyacyl-CoA dehydrogenase: hadh; enoyl-CoA hydratase / long-chain 3-hydroxyacyl-CoA dehydrogenase: hadhaa, 111857967.
11. (S)-3-Hydroxyoctanoyl-CoA <=> trans-Oct-2-enoyl-CoA. (S)-3-Hydroxyoctanoyl-CoA <=> trans-Oct-2-enoyl-CoA + H2O (R04746, EC 4.2.1.17). Catalysed by enoyl-CoA hydratase: echs1; enoyl-CoA hydratase / long-chain 3-hydroxyacyl-CoA dehydrogenase: hadhaa, 111857967.
12. trans-Oct-2-enoyl-CoA => Octanoyl-CoA. Octanoyl-CoA + NADP+ <=> trans-Oct-2-enoyl-CoA + NADPH + H+ (R03776, EC 1.3.1.38). Catalysed by mitochondrial enoyl-[acyl-carrier protein] reductase / trans-2-enoyl-CoA reductase: 111836167, mecr.
13. Octanoyl-CoA + Acetyl-CoA => 3-Oxodecanoyl-CoA. Octanoyl-CoA + Acetyl-CoA <=> CoA + 3-Oxodecanoyl-CoA (R03778, EC 2.3.1.16). Catalysed by acetyl-CoA acyltransferase 2: acaa2; acetyl-CoA acyltransferase: hadhb.
14. 3-Oxodecanoyl-CoA <=> (S)-Hydroxydecanoyl-CoA. (S)-Hydroxydecanoyl-CoA + NAD+ <=> 3-Oxodecanoyl-CoA + NADH + H+ (R04743, EC 1.1.1.211, 1.1.1.35). Catalysed by 3-hydroxyacyl-CoA dehydrogenase: hadh; enoyl-CoA hydratase / long-chain 3-hydroxyacyl-CoA dehydrogenase: hadhaa, 111857967.
15. (S)-Hydroxydecanoyl-CoA <=> trans-Dec-2-enoyl-CoA. (S)-Hydroxydecanoyl-CoA <=> trans-Dec-2-enoyl-CoA + H2O (R04744, EC 4.2.1.17). Catalysed by enoyl-CoA hydratase: echs1; enoyl-CoA hydratase / long-chain 3-hydroxyacyl-CoA dehydrogenase: hadhaa, 111857967.
16. trans-Dec-2-enoyl-CoA => Decanoyl-CoA. Decanoyl-CoA + NADP+ <=> trans-Dec-2-enoyl-CoA + NADPH + H+ (R04753, EC 1.3.1.38). Catalysed by mitochondrial enoyl-[acyl-carrier protein] reductase / trans-2-enoyl-CoA reductase: 111836167, mecr.
17. Decanoyl-CoA + Acetyl-CoA => 3-Oxododecanoyl-CoA. Decanoyl-CoA + Acetyl-CoA <=> CoA + 3-Oxododecanoyl-CoA (R04742, EC 2.3.1.16). Catalysed by acetyl-CoA acyltransferase 2: acaa2; acetyl-CoA acyltransferase: hadhb.
18. 3-Oxododecanoyl-CoA <=> (S)-3-Hydroxydodecanoyl-CoA. (S)-3-Hydroxydodecanoyl-CoA + NAD+ <=> 3-Oxododecanoyl-CoA + NADH + H+ (R04741, EC 1.1.1.211, 1.1.1.35). Catalysed by 3-hydroxyacyl-CoA dehydrogenase: hadh; enoyl-CoA hydratase / long-chain 3-hydroxyacyl-CoA dehydrogenase: hadhaa, 111857967.
19. (S)-3-Hydroxydodecanoyl-CoA <=> 2-trans-Dodecenoyl-CoA. (S)-3-Hydroxydodecanoyl-CoA <=> 2-trans-Dodecenoyl-CoA + H2O (R04170, EC 4.2.1.17). Catalysed by enoyl-CoA hydratase: echs1; enoyl-CoA hydratase / long-chain 3-hydroxyacyl-CoA dehydrogenase: hadhaa, 111857967.
20. 2-trans-Dodecenoyl-CoA => Lauroyl-CoA. Lauroyl-CoA + NADP+ <=> 2-trans-Dodecenoyl-CoA + NADPH + H+ (R03856, EC 1.3.1.38). Catalysed by mitochondrial enoyl-[acyl-carrier protein] reductase / trans-2-enoyl-CoA reductase: 111836167, mecr.
21. Lauroyl-CoA + Acetyl-CoA => 3-Oxotetradecanoyl-CoA. Lauroyl-CoA + Acetyl-CoA <=> CoA + 3-Oxotetradecanoyl-CoA (R03858, EC 2.3.1.16). Catalysed by acetyl-CoA acyltransferase 2: acaa2; acetyl-CoA acyltransferase: hadhb.
22. 3-Oxotetradecanoyl-CoA <=> (S)-3-Hydroxytetradecanoyl-CoA. (S)-3-Hydroxytetradecanoyl-CoA + NAD+ <=> 3-Oxotetradecanoyl-CoA + NADH (R04739, EC 1.1.1.211, 1.1.1.35). Catalysed by 3-hydroxyacyl-CoA dehydrogenase: hadh; enoyl-CoA hydratase / long-chain 3-hydroxyacyl-CoA dehydrogenase: hadhaa, 111857967.
23. (S)-3-Hydroxytetradecanoyl-CoA <=> trans-Tetradec-2-enoyl-CoA. (S)-3-Hydroxytetradecanoyl-CoA <=> trans-Tetradec-2-enoyl-CoA + H2O (R04740, EC 4.2.1.17). Catalysed by enoyl-CoA hydratase: echs1; enoyl-CoA hydratase / long-chain 3-hydroxyacyl-CoA dehydrogenase: hadhaa, 111857967.
24. trans-Tetradec-2-enoyl-CoA => Tetradecanoyl-CoA. Tetradecanoyl-CoA + NADP+ <=> trans-Tetradec-2-enoyl-CoA + NADPH + H+ (R03989, EC 1.3.1.38). Catalysed by mitochondrial enoyl-[acyl-carrier protein] reductase / trans-2-enoyl-CoA reductase: 111836167, mecr.
25. Tetradecanoyl-CoA + Acetyl-CoA => 3-Oxopalmitoyl-CoA. Tetradecanoyl-CoA + Acetyl-CoA <=> CoA + 3-Oxopalmitoyl-CoA (R03991, EC 2.3.1.16). Catalysed by acetyl-CoA acyltransferase 2: acaa2; acetyl-CoA acyltransferase: hadhb.
26. 3-Oxopalmitoyl-CoA <=> (S)-3-Hydroxyhexadecanoyl-CoA. (S)-3-Hydroxyhexadecanoyl-CoA + NAD+ <=> 3-Oxopalmitoyl-CoA + NADH + H+ (R04737, EC 1.1.1.211, 1.1.1.35). Catalysed by 3-hydroxyacyl-CoA dehydrogenase: hadh; enoyl-CoA hydratase / long-chain 3-hydroxyacyl-CoA dehydrogenase: hadhaa, 111857967.
27. (S)-3-Hydroxyhexadecanoyl-CoA <=> trans-Hexadec-2-enoyl-CoA. (S)-3-Hydroxyhexadecanoyl-CoA <=> trans-Hexadec-2-enoyl-CoA + H2O (R04738, EC 4.2.1.17). Catalysed by enoyl-CoA hydratase: echs1; enoyl-CoA hydratase / long-chain 3-hydroxyacyl-CoA dehydrogenase: hadhaa, 111857967.
28. trans-Hexadec-2-enoyl-CoA => Palmitoyl-CoA. Palmitoyl-CoA + NADP+ <=> trans-Hexadec-2-enoyl-CoA + NADPH + H+ (R01278, EC 1.3.1.38). Catalysed by mitochondrial enoyl-[acyl-carrier protein] reductase / trans-2-enoyl-CoA reductase: 111836167, mecr.

Further reactions:
* Palmitoyl-CoA => Hexadecanoic acid. Palmitoyl-CoA + H2O <=> CoA + Hexadecanoic acid (R01274, EC 3.1.2.2, 3.1.2.22). Catalysed by acyl-coenzyme A thioesterase 1/2/4: 111838355, 111853378, 111861013; palmitoyl-protein thioesterase: 111839078, ppt2b (111842839), ppt1 (111854284); acyl-coenzyme A thioesterase 7: acot7 (111859134).
* Malonyl-CoA + Very-long-chain acyl-CoA => Very-long-chain 3-oxoacyl-CoA. Very-long-chain acyl-CoA + Malonyl-CoA <=> Very-long-chain 3-oxoacyl-CoA + CO2 + CoA (R10825, EC 2.3.1.199). Catalysed by elongation of very long chain fatty acids protein 6: 111839699, 111848471, elovl6 (111849398); elongation of very long chain fatty acids protein 2: elovl2 (111840844); elongation of very long chain fatty acids protein 5: elovl5 (111852825); elongation of very long chain fatty acids protein 1: elovl1a (111846009); elongation of very long chain fatty acids protein 4: elovl4a (111844578), elovl4b (111851539); elongation of very long chain fatty acids protein 7: elovl7a (111839309).
* Very-long-chain 3-oxoacyl-CoA => Very-long-chain (3R)-3-hydroxyacyl-CoA. Very-long-chain (3R)-3-hydroxyacyl-CoA + NADP+ <=> Very-long-chain 3-oxoacyl-CoA + NADPH + H+ (R10826, EC 1.1.1.330). Catalysed by 17beta-estradiol 17-dehydrogenase / very-long-chain 3-oxoacyl-CoA reductase: 111841056, hsd17b12a (111859443), hsd20b2 (111860853).
* Very-long-chain (3R)-3-hydroxyacyl-CoA => Very-long-chain trans-2,3-dehydroacyl-CoA. Very-long-chain (3R)-3-hydroxyacyl-CoA <=> Very-long-chain trans-2,3-dehydroacyl-CoA + H2O (R10827, EC 4.2.1.134). Catalysed by very-long-chain (3R)-3-hydroxyacyl-CoA dehydratase: hacd1 (111834292), hacd3 (111847353), hacd4 (111848712), hacd2 (111851746).
* Very-long-chain trans-2,3-dehydroacyl-CoA => Long-chain acyl-CoA. Very-long-chain acyl-CoA + NADP+ <=> Very-long-chain trans-2,3-dehydroacyl-CoA + NADPH + H+ (R10828, EC 1.3.1.93). Catalysed by very-long-chain enoyl-CoA reductase: 111840958, 111849227, 111849411.
* Long-chain acyl-CoA => Long-chain fatty acid. Long-chain acyl-CoA + H2O <=> Long-chain fatty acid + CoA (R09450, EC 3.1.2.2). Catalysed by acyl-coenzyme A thioesterase 1/2/4: 111838355, 111853378, 111861013; acyl-coenzyme A thioesterase THEM4: them4 (111838445); acyl-coenzyme A thioesterase 7: acot7; acyl-coenzyme A thioesterase MBLAC2: mblac2 (111847260).

This pathway is Fatty acid elongation - Paramormyrops kingsleyae.
KEGG pathway pki00062
Class: Metabolism > Lipid metabolism

Modules complete in this genome:
* Fatty acid elongation in endoplasmic reticulum (M00415)
* Fatty acid elongation in mitochondria (M00085)
